Reactions with no subsystem in Enterobacter quasihormaechei
Subsystem of 2529382.3 (emmamglass/ProbioticsAndWomensHealth), a genome-scale metabolic model of Enterobacter quasihormaechei. It holds 122 reactions and 213 genes.
The model names genes by KEGG entries, such as ecli:ECNIH5_17445. These are probably homologs, not this organism's own genes.

1. Alpha-Amylase, Amy3, Putative / 1,4-Alpha-D-Glucan Glucanohydrolase, Putative, EC 3.2.1.1
   Starch <=> Dextrin  (cytosol)
   Genes: ecli:ECNIH5_17445 or eclz:LI64_20980 or eclx:LI66_14050

2. ATP:adenylylsulfate 3'-phosphotransferase, EC 2.7.1.25
   Adenylylselenate + ATP <=> 3'-Phosphoadenylylselenate + ADP + H+  (cytosol)
   Genes: nio:NITINOP_1277 or ksc:CD178_02331 or rop:ROP_09870 or echg:FY206_19540 or sno:Snov_3279 or rpe:RPE_1761 or alus:STSP2_00020

3. Glucose 6-Phosphate Dehydrogenase (G6P-A), EC 1.1.1.49
   NADP + 6-O-phosphonato-alpha-D-glucopyranose <=> NADPH + H+ + 6-phospho-D-glucono-1-5-lactone  (cytosol)
   Genes: ecli:ECNIH5_12920

4. Hydrogen Sulfide Nadp Oxidoreductase
   H2S + 3 H2O + NADP <=> Sulfite + NADPH + 5 H+  (cytosol)
   Genes: rpc:RPC_0660 or msao:MYCSP_10545 or eclz:LI64_16795 or eclz:LI64_16800 or bcx:BCA_4879 or cell:CBR65_09895

5. O3-Acetyl-L-serine acetate-lyase (adding hydrogen sulfide), EC 2.5.1.47, 2.5.1.49
   O-Acetyl-L-serine + H2S2O3 + trdrd <=> Acetate + H+ + Sulfite + L-Cysteine + trdox  (cytosol)
   Genes: ecle:ECNIH2_05960 or mgy:MGMSRv2__0393 or pfla:Pflav_073950 or ecle:ECNIH2_16450

6. Acetate:citrate-(pro-3S)-lyase(thiol-form) ligase (AMP-forming), EC 6.2.1.22
   Citrate (pro-3S)-lyase (thiol form) + ATP + Acetate <=> Citrate (pro-3S)-lyase (acetyl form) + PPi + AMP + H+  (cytosol)
   Genes: eclx:LI66_18855

7. Citrate Oxaloacetate-Lyase (Forming Acetate From The Pro-S Carboxymethyl Group Of Citrate), EC 4.1.3.6
   Citrate <=> Acetate + Oxaloacetate  (cytosol)
   Genes: ebg:FAI37_10505 or ecly:LI62_20305 or ecle:ECNIH2_19170

8. acetyl-[acyl-carrier-protein]: malonateS-[acyl-carrier-protein]transferase, EC 2.3.1.187
   Malonate + H+ + Acetyl-ACP <=> Acetate + Malonyl-acyl-carrierprotein-  (cytosol)
   Genes: eas:Entas_4061

9. O-Succinylhomoserine (Thiol)-Lyase, EC 2.5.1.48
   L-Cysteine + O-Succinyl-L-homoserine => Succinate + H+ + Cystathionine  (cytosol)
   Genes: ecli:ECNIH5_21435

10. Protein biosynthesis
   0.5 L-Alanine + 0.25 L-Arginine + 0.5 L-Asparagine + 0.5 L-Aspartate + 0.05 L-Cysteine + 0.25 L-Glutamine + 0.5 L-Glutamate + 0.5 Glycine + 0.05 L-Histidine + 0.5 L-Isoleucine + 0.5 L-Leucine + 0.5 L-Lysine + 0.25 L-Methionine + 0.5 L-Phenylalanine + 0.25 L-Proline + 0.5 L-Serine + 0.5 L-Threonine + 0.05 L-Tryptophan + 0.25 L-Tyrosine + 0.5 L-Valine + H2O + 20 ATP => Protein biosynthesis + 20 ADP + 20 Phosphate  (cytosol)

11. Biomass Reaction
   0.4 Protein biosynthesis + 0.15 RNA transcription + 0.05 DNA replication + 0.05 Lipid + 0.2 Cell Wall polymer + 0.2 Cofactor Pool + 20 H2O + 20 ATP => Biomass + 20 ADP + 20 Phosphate  (cytosol)

12. Acylphosphatase, EC 3.6.1.7
   1,3-Bisphospho-D-glycerate + H2O => 3-Phosphoglycerate + Phosphate + H+  (cytosol)
   Genes: ecla:ECNIH3_07745 or pecq:AD017_30410

13. (S)-2-Acetolactate pyruvate-lyase (carboxylating), EC 2.2.1.6
   2-Hydroxyethyl-ThPP + Pyruvate <=> TPP + (2S)-2-hydroxy-2-methyl-3-oxobutanoate  (cytosol)
   Genes: ebg:FAI37_10715 or ebg:FAI37_07495 or ecln:ECNIH4_00400 or ebg:FAI37_00890 or ecls:LI67_001055 or enc:ECL_05013 or rub:GBA63_11955 or ecli:ECNIH5_03615 or ecli:ECNIH5_03610

14. (S)-2-Aceto-2-hydroxybutanoate pyruvate-lyase (carboxylating), EC 2.2.1.6
   2-Oxobutyrate + 2-Hydroxyethyl-ThPP <=> 2-Aceto-2-hydroxybutanoate + TPP  (cytosol)
   Genes: ebg:FAI37_10715 or ebg:FAI37_07495 or ecln:ECNIH4_00400 or ebg:FAI37_00890 or ecls:LI67_001055 or enc:ECL_05013 or rub:GBA63_11955 or ecli:ECNIH5_03615 or ecli:ECNIH5_03610

15. 2-Acetolactate pyruvate-lyase (carboxylating), EC 2.2.1.6
   Pyruvate + 2-Hydroxyethyl-ThPP <=> TPP + ALCTT  (cytosol)
   Genes: ebg:FAI37_10715 or ebg:FAI37_07495 or ecln:ECNIH4_00400 or ebg:FAI37_00890 or ecls:LI67_001055 or rub:GBA63_11955 or ecli:ECNIH5_03615 or ecli:ECNIH5_03610

16. Cyanoglycoside glucohydrolase, EC 3.2.1.21
   Cyanoglycoside + H2O <=> Cyanohydrin + D-Glucose  (cytosol)
   Genes: eclz:LI64_14270 or now:GBF35_11770 or noa:BKM31_32915 or enc:ECL_02390 or mfol:DXT68_14260

17. B-Galactosidase, EC 3.2.1.108, 3.2.1.23
   Galactose + D-Glucose => LACT + H2O  (cytosol)
   Genes: pmw:B2K_29645 or ecle:ECNIH2_06030 or kpnk:BN49_2708

18. rxn03282, EC 1.1.1.1
   5beta-Cholestane-3alpha,7alpha,26-triol + NAD <=> 3alpha,7alpha-Dihydroxy-5beta-cholestan-26-al + NADH + H+  (cytosol)
   Genes: ara:Arad_2774 or reh:H16_B0517 or eclx:LI66_22400

19. 3alpha,7alpha-Dihydroxy-5beta-cholestan-26-al:NAD+ oxidoreductase, EC 1.2.1.3
   H2O + NAD + 3alpha,7alpha-Dihydroxy-5beta-cholestan-26-al <=> 3alpha,7alpha-Dihydroxy-5beta-cholestanate + NADH + 2 H+  (cytosol)
   Genes: bxe:Bxe_A0172

20. Pled, EC 2.7.7.65
   2 GTP <=> 2 PPi + 2 H+ + cdiGMP  (cytosol)
   Genes: caby:Cabys_1654 or mnr:ACZ75_08455 or azd:CDA09_05690 or ppsc:EHS13_20670 or talb:FTW19_03775 or dalk:DSCA_18480 or exf:BFV63_08545 or ecli:ECNIH5_09405 or gph:GEMMAAP_03145 or cth:Cthe_2189 or rhl:LPU83_1686 or vbh:CMV30_08950 or htq:FRZ44_16180 or tjr:TherJR_1765 or cpaf:C6V80_04745 or swo:Swol_0600 or dti:Desti_0042 or ccx:COCOR_04267 or gba:J421_2715 or exf:BFV63_15460 or acp:A2cp1_2585 or trb:HB776_11410 or rpod:E0E05_07375 or gsk:KN400_3320 or afw:Anae109_3583 or micg:GJV80_17860 or mya:MORIYA_0057 or pgo:FSB84_16470 or tfr:BR63_17360 or mpy:Mpsy_1340 or afw:Anae109_2257 or dml:Dmul_20160 or maad:AZF01_02880

21. Phosphodiesterase (Misleading), EC 3.1.4.52
   cdiGMP + H2O <=> 5'-Phosphoguanylyl(3'->5')guanosine + H+  (cytosol)
   Genes: ect:ECIAI39_4563 or dda:Dd703_3932 or gxl:H845_206 or gxy:GLX_14440 or ecp:ECP_2965 or eun:UMNK88_pEnt24 or elh:ETEC_4447 or van:VAA_03252 or vcl:VCLMA_A1440

22. UDP-N-acetyl-D-glucosamine:protein-O-beta-N-acetyl-D-glucosaminyl transferase, EC 2.4.1.255
   UDP-N-acetylglucosamine + [Protein]-L-serine <=> [Protein]-3-O-(N-acetyl-D-glucosaminyl)-L-serine + UDP  (cytosol)
   Genes: app:CAP2UW1_1847 or bgm:CAL15_08045 or puf:UFO1_2904

23. menaquinol:O2 oxidoreductase (H+-transporting), EC 1.10.3.12
   O2 + 2 Menaquinol <=> 2 H2O + 2 mql7  (cytosol)
   Genes: kyr:CVV65_10440 or anm:GFC28_2744 or anx:ACH33_00660 or pvo:PVOR_12300

24. N-Acetylmuramoyl-Ala amidohydrolase, EC 3.5.1.28
   N-Acetylmuramoyl-Ala + H2O <=> N-Acetyl-D-muramoate + L-Alanine  (cytosol)
   Genes: ssr:SALIVB_1124 or eclz:LI64_16995 or ecli:ECNIH5_02250 or seqo:SE1039_01490 or rsn:RSPO_m00622 or srq:SR187_6300 or asm:MOUSESFB_0218 or roc:HF520_02550 or tmo:TMO_c0251 or non:NOS3756_29020 or eclx:LI66_15865 or cth:Cthe_0605

25. tRNA-guanine:queuine tRNA-ribosyltransferase, EC 2.4.2.29
   Base Q + tRNA guanine <=> tRNA queuine + Guanine  (cytosol)
   Genes: ecln:ECNIH4_17735 or psf:PSE_3210

26. Acetaldehyde oxime hydro-lyase, EC 4.99.1.5
   Aldoxime <=> R-CN + H2O  (cytosol)
   Genes: noh:G5V57_16060

27. Udp Glucose Nad 6 Oxidoreductase
   H2O + NAD + UDP-glucose => NADH + 4 H+ + UDPglucuronate  (cytosol)
   Genes: eclx:LI66_14455

28. UDP-glucuronate:D-Man-alpha-(1->3)-D-Glc-beta-(1->4)-D-Glc-alpha-1-diphospho-ditrans,octacis-undecaprenol beta-1,2-glucuronyltransferase, EC 2.4.1.264
   D-Man-alpha-(1->3)-D-Glc-beta-(1->4)-D-Glc-alpha-1-diphospho-ditrans,octacis-undecaprenol + UDPglucuronate <=> D-GlcA-beta-(1->2)-D-Man-alpha-(1->3)-D-Glc-beta-(1->4)-D-Glc-alpha-1-diphospho-ditrans,octacis-undecaprenol + UDP  (cytosol)
   Genes: aace:A0U92_11530

29. Alpha-D-Glucuronate:N-Acetyl-Beta-D-Galactosaminyl-(1->4)-Beta-D-Glucuronosyl-Proteoglycan 3-Beta-Glucuronosyltransferase, EC 2.4.1.226
   N-Acetyl-beta-D-galactosaminyl-(1->4)-beta-D- glucuronosylproteoglycan + UDPglucuronate <=> beta-D-Glucuronosyl-(1->3)-N-acetyl-beta-D-galactosaminyl-(1->4)- beta-D-glucuronosylproteoglycan + UDP  (cytosol)
   Genes: fbl:Fbal_0446

30. dTDPglucose 4-epimerase, EC 5.1.3.2
   dTDPglucose <=> dTDP-galactose  (cytosol)
   Genes: ecli:ECNIH5_06540 or gim:F1728_23155 or mhc:MARHY1584

31. 6-Phospho-Beta-D-Glucosyl-(1->4)-D-Glucose 6-Phosphoglucohydrolase, EC 3.2.1.86
   cellobiose 6-phoshate + H2O <=> beta-D-Glucose + beta-D-Glucose 6-phosphate  (cytosol)
   Genes: cen:LH86_11450 or exf:BFV63_18130 or eclz:LI64_17105 or eclo:ENC_37830 or ecan:CWI88_07415 or ecli:ECNIH5_08765 or ecli:ECNIH5_16770 or enf:AKI40_1678 or ecln:ECNIH4_00470 or ebg:FAI37_22580 or sof:NCTC11214_02786

32. Malate Oxidase, EC 1.1.3.3
   O2 + L-Malate => H2O2 + Oxaloacetate  (cytosol)
   Genes: ecli:ECNIH5_14705

33. Purine-Nucleoside:Phosphate Ribosyltransferase, EC 2.4.2.1
   Purine + Ribose 1-phosphate => Nebularine + Phosphate  (cytosol)
   Genes: apv:Apar_0977 or ecle:ECNIH2_04125

34. Fructokinase, EC 2.7.1.1, 2.7.1.4
   ATP + D-Fructose <=> ADP + H+ + D-fructose-6-phosphate  (cytosol)
   Genes: ecly:LI62_13180 or eclz:LI64_04835

35. NADH:(quinone-acceptor) oxidoreductase, EC 1.6.5.2
   Vitamin K + NADH + H+ <=> Reduced Vitamin K + NAD  (cytosol)
   Genes: ncn:BZZ01_16035 or dgi:Desgi_2643 or ebt:EBL_c34830 or ecli:ECNIH5_02445 or esj:SJ05684_b55300 or ecle:ECNIH2_08765 or rsp:RSP_3025 or dat:HRM2_16600

36. (FeFe)-hydrogenase, EC 1.12.7.2, 1.12.99.-
   2 H+ + 2 Reducedferredoxin <=> 2 Oxidizedferredoxin + H2  (cytosol)
   Genes: thg:TCELL_1277 or emi:Emin_1130 or abi:Aboo_0673

37. Hydrogen-sulfide:ferredoxin oxidoreductase, EC 1.8.7.1
   7 H+ + Selenite + 6 Reducedferredoxin <=> 3 H2O + Selenide + 6 Oxidizedferredoxin  (cytosol)
   Genes: ppn:Palpr_1617

38. RXN-11289
   Isopentenyldiphosphate + DMAPP + H2 <=> neryl diphosphate + PPi + 4 H+  (cytosol)

39. RXN-11280
   neryl diphosphate + 3 H+ <=> neryl cation + PPi  (cytosol)

40. RXN-11281
   neryl cation <=> alpha-terpinyl cation + H2  (cytosol)

41. RXN-11287
   alpha-terpinyl cation <=> H+ + (-)-beta-Phellandrene  (cytosol)

42. Melibiose Galactohydrolase (Glc-A)
   H2O + Melibiose <=> Galactose + ALPHA-D-GLUCOSE  (cytosol)
   Genes: ppsc:EHS13_22105 or ebg:FAI37_07145

43. Monocarboxylic acid amide amidohydrolase, EC 3.5.1.4
   Monocarboxylic acid amide + H2O <=> NH3 + Carboxylic acid  (cytosol)
   Genes: lagg:B0E33_10030

44. Fadh2:Nad+ Oxidoreductase, EC 1.5.1.37
   NADH + FAD + H+ <=> NAD + FADH2  (cytosol)
   Genes: exf:BFV63_02970

45. Methanol Hydrogen Peroxide Oxidoreductase, EC 1.11.1.21, 1.11.1.6, 1.11.1.7
   H2O2 + Methanol => 2 H2O + Formaldehyde  (cytosol)
   Genes: ecly:LI62_24210 or ecli:ECNIH5_08775

46. Aconitate Hydratase, Glyoxysome, EC 4.2.1.3
   Citrate <=> Isocitrate  (cytosol)
   Genes: ebg:FAI37_02825 or eclx:LI66_12195 or hyf:DTO96_101282

47. Udp-N-Acetyl-D-Galactosamine:D-Glucuronyl-N-Acetyl-1,3-Beta-D-Galactosaminylproteoglycan Beta-1,4-N-Acetylgalactosaminyltransferase, EC 2.4.1.175
   D-Glucuronyl-N-acetyl-1,3-beta-D-galactosaminylproteoglycan + UDP-N-acetyl-D-galactosamine <=> N-Acetyl-beta-D-galactosaminyl-1,4-beta-D-glucuronyl-N-acetyl-1,3- beta-D-galactosaminylproteoglycan + UDP  (cytosol)
   Genes: fbl:Fbal_0446

48. 4-(phosphonooxy)threonine:NAD oxidoreductase, EC 1.1.1.262
   NAD + 4-(Phosphonooxy)-threonine => NADH + CO2 + 3-Amino-2-oxopropyl phosphate  (cytosol)
   Genes: rhj:HZY79_12550 or eclo:ENC_45670

49. Dihydrolipoamide Dehydrogenase, EC 1.8.1.4
   Dihydrolipoamide + NAD <=> NADH + H+ + Lipoamide  (cytosol)
   Genes: ecle:ECNIH2_04715

50. PYRUVATEDECARB-RXN, EC 1.2.4.1
   Lipoamide + Pyruvate + H+ => S-Acetyldihydrolipoamide + CO2  (cytosol)
   Genes: ecli:ECNIH5_03795

51. 3-Methyl-2-Oxobutanoate:Lipoamide Oxidoreductase(Decarboxylating And Acceptor-2-Methylpropanoylating), EC 1.2.4.4
   H+ + 3-Methyl-2-oxobutanoate + Lipoamide => S-(2-Methylpropionyl)-dihydrolipoamide + CO2  (cytosol)
   Genes: sta:STHERM_c19760

52. 2-oxoisovalerate dehydrogenase, putative / 3-methyl-2-oxobutanoate dehydrogenase, putative / branched-chain alpha-keto acid dehydrogenase E1 alpha subunit, putative, EC 1.2.4.4
   2-Oxo-3-methylvalerate + H+ + Lipoamide <=> S-(2-Methylbutanoyl)-dihydrolipoamide + CO2  (cytosol)
   Genes: sta:STHERM_c19760

53. 3'(2'),5'-BISPHOSPHATE-NUCLEOTIDASE-RXN, EC 3.1.3.7
   Adenosine 3-5-bisphosphate + H2O => Phosphate + AMP  (cytosol)
   Genes: exf:BFV63_12260 or kst:KSMBR1_2007 or dal:Dalk_2742 or ecle:ECNIH2_03240

54. ATP:N-acetyl-D-glucosamine 1-phosphotransferase, EC 2.7.1.162
   ATP + N-Acetyl-beta-D-glucosamine <=> 2-acetamido-2-deoxy-1-O-phosphonato-alpha-D-glucopyranose + ADP + H+  (cytosol)
   Genes: eak:EKH55_3306 or mbas:ALGA_0544

55. CTP:tRNA cytidylyltransferase, EC 2.7.7.72
   tRNA with a 3' cytidine + CTP <=> tRNA with a 3' CC + PPi + H+  (cytosol)
   Genes: ecle:ECNIH2_19890 or bba:Bd1820

56. ATP:tRNA adenylyltransferase, EC 2.7.7.72
   tRNA with a 3' CC + ATP <=> tRNA with a 3' CCA end + PPi + H+  (cytosol)
   Genes: ecle:ECNIH2_19890 or bba:Bd1820

57. (5-L-Glutamyl)-Peptide:Se-Methylselenocysteine 5-Glutamyltransferase, EC 2.3.2.2
   Se-Methylselenocysteine + (5-L-Glutamyl)-peptide <=> 5-L-Glutamyl-Se-methylselenocysteine + Peptide  (cytosol)
   Genes: eclo:ENC_26370 or ecli:ECNIH5_04335

58. gamma-glutamyltranspeptidase family protein, EC 2.3.2.2
   Leukotriene C4 + H2O <=> LTD4 + 2-Aminoglutaric acid  (cytosol)
   Genes: eclo:ENC_26370 or ecli:ECNIH5_04335

59. Gamma Glutamyl Beta Aminopropiononitrile Amidohydrolase
   2-Aminoglutaric acid + H+ + L-3-Cyanoalanine => gamma-Glutamyl-3-aminopropiononitrile + H2O + CO2  (cytosol)
   Genes: eclo:ENC_26370 or ecli:ECNIH5_04335

60. rxn03431, EC 1.1.2.8
   NA 1986 + Pyrroloquinoline-quinone => PQQH2 + 2-Propyn-1-al  (cytosol)
   Genes: mec:Q7C_1053

61. 2-Propyn-1-al:NAD+ oxidoreductase, EC 1.2.1.3
   H2O + NAD + 2-Propyn-1-al <=> Propynoate + NADH + 2 H+  (cytosol)
   Genes: bxe:Bxe_A0172

62. Histidinol dehydrogenase, EC 1.1.1.23
   H2O + 2 NAD + L-Histidinol <=> 2 NADH + 3 H+ + L-Histidine  (cytosol)
   Genes: bcv:Bcav_2396 or eclx:LI66_14410

63. acetyl-CoA:phosphinothricin N-acetyltransferase, EC 2.3.1.183
   L-2-Amino-4-(hydroxymethylphosphinyl)butanoate + Acetyl-CoA <=> N-Acetylphinothricin + CoA + H+  (cytosol)
   Genes: svc:STVA_27230 or mmw:Mmwyl1_0493

64. R05617_c
   37 1-4-Dihydroxy-2-naphthoate + 14 Farnesylfarnesylgeraniol <=> 47 2dmmq7 + 27 CO2 + 14 PPi + 135 H+  (cytosol)
   Genes: ecli:ECNIH5_21475

65. [enzyme]-S-sulfanylcysteine:tRNA-uridine sulfurtransferase(ATP-hydrolysing), EC 2.8.1.4
   tRNA uridine + C15812 + ATP <=> tRNA containing s2U + C15811 + PPi + AMP  (cytosol)
   Genes: rxy:Rxyl_1354 or enc:ECL_02501

66. methylamine:oxygen oxidoreductase (deaminating) (copper-containing), EC 1.4.3.21
   Methanamine + H2O + O2 => NH3 + H2O2 + Formaldehyde  (cytosol)
   Genes: ecle:ECNIH2_10890

67. 4-Carboxy-4-hydroxy-2-oxoadipate hydro-lyase, EC 4.2.1.80
   4-Carboxy-4-hydroxy-2-oxoadipate <=> H2O + 4-Carboxy-2-oxo-3-hexenedioate  (cytosol)
   Genes: ebw:BWG_0239

68. 4-Carboxy-2-oxo-3-hexenedioate delta2,delta4-2-oxo,delta3-isomerase, EC 5.3.3.10
   4-Carboxy-2-oxo-3-hexenedioate <=> 4-Carboxy-2-hydroxyhexa-2,4-dienedioate  (cytosol)
   Genes: ecle:ECNIH2_03925

69. UDP-glucose:ditrans,octacis-undecaprenyl-phosphate glucose phosphotransferase, EC 2.7.8.31
   (2Z,6Z,10Z,14Z,18Z,22Z,26Z,30Z,34E,38E)-3,7,11,15,19,23,27,31,35,39,43-undecamethyltetratetraconta-2,6,10,14,18,22,26,30,34,38,42-undecaen-1-yl phosphate + UDP-glucose <=> alpha-D-Glucopyranosyl-diphospho-ditrans,octacis-undecaprenol + UMP  (cytosol)
   Genes: psu:Psesu_2996

70. 1.3.1.10-RXN, EC 1.3.1.104, 1.3.1.39
   Acyl-[acyl-carrier protein] + NADP <=> trans-2,3-Dehydroacyl-[acyl-carrier protein] + NADPH + H+  (cytosol)
   Genes: ecle:ECNIH2_12385

71. Protein N6 Octanoyl Lysine Sulfur Sulfurtransferase
   2 S + S-Adenosyl-L-methionine + Protein N6-(octanoyl)lysine <=> L-Methionine + H+ + 5'-Deoxyadenosine + Protein N6-(lipoyl)lysine  (cytosol)
   Genes: ecle:ECNIH2_06955

72. glutathione-disulfide reductase, EC 1.8.1.7
   NADH + H+ + Oxidized glutathione <=> NAD + 2 GSH  (cytosol)
   Genes: ecli:ECNIH5_20850

73. N-acyl-L-homoserine-lactone lactonohydrolase, EC 3.1.1.81
   N-Acyl-L-homoserine lactone + H2O <=> N-Acyl-L-homoserine + H+  (cytosol)
   Genes: lic:LIC_10092

74. tRNA containing 5-carboxymethylaminomethyl-2-thiouridine:oxygenoxidoreductase, EC 1.5.3.-
   tRNA containing cnm5s2U + H2O + O2 <=> tRNA containing 5-aminomethyl-2-thiouridine + H2O2 + Glyoxalate  (cytosol)
   Genes: eclx:LI66_15560

75. S-adenosyl-L-methionine:tRNA 5-methylaminomethyl-2-thiouridinemethyltransferase, EC 2.1.1.61
   tRNA containing 5-aminomethyl-2-thiouridine + S-Adenosyl-L-methionine <=> tRNA containing 5-methylaminomethyl-2-thiouridylate + S-Adenosyl-homocysteine + H+  (cytosol)
   Genes: eclx:LI66_15560

76. GDP-mannose:D-Glc-beta-(1->4)-Glc-alpha-1-diphospho-ditrans,octacis-undecaprenol 3-alpha-mannosyltransferase, EC 2.4.1.252
   D-Glc-beta-(1->4)-Glc-alpha-1-diphospho-ditrans,octacis-undecaprenol + GDP-mannose <=> GDP + D-Man-alpha-(1->3)-D-Glc-beta-(1->4)-D-Glc-alpha-1-diphospho-ditrans,octacis-undecaprenol  (cytosol)
   Genes: sya:A6768_08575

77. 2-dehydro-L-idonate:NADP+ 5-oxidoreductase, EC 1.1.1.274
   2-Dehydro-D-galactonate + NADP <=> 2,5-diketo-D-gluconate + NADPH + H+  (cytosol)
   Genes: mim:AKG07_07290 or ecli:ECNIH5_18255

78. Nicotinate Nucleotide Pyrophosphate Phosphoribosyltransferase Carboxylating
   H+ + 5 PRPP + 3 Quinolinate => 6 PPi + 13 CO + 3 Nicotinate ribonucleotide  (cytosol)
   Genes: ecli:ECNIH5_03755

79. R05659
   2-Inosose => D-2,3-Diketo 4-deoxy-epi-inositol + H2O  (cytosol)
   Genes: lra:LRHK_270

80. Atp:L-Selenomethione S-Adenosyltransferase, EC 2.5.1.6
   H2O + ATP + Selenomethionine <=> Se-Adenosylselenomethionine + Phosphate + PPi + H+  (cytosol)
   Genes: ecle:ECNIH2_19040

81. L-Serine hydro-lyase (adding homocysteine), EC 4.2.1.22
   L-Serine + Selenohomocysteine <=> H2O + Selenocystathionine  (cytosol)
   Genes: ecly:LI62_10175

82. Selenocystathionine Lysteine-lyase (deaminating), EC 4.4.1.1
   Selenocystathionine + H2O <=> NH3 + 2-Oxobutyrate + Selenocysteine  (cytosol)
   Genes: ecly:LI62_10170

83. Peptidoglycan synthesis
   Undecaprenyl-diphospho-N-acetylmuramoyl-(N-acetylglucosamine)-L-alanyl-gamma-D-glutamyl-L-lysyl-D-alanyl-D-alanine + Undecaprenyl-diphospho-N-acetylmuramoyl--N-acetylglucosamine-L-ala-D-glu-meso-2-6-diaminopimeloyl-D-ala-D-ala + 4 ATP + H2O => generic peptidoglycan (mass) + Bactoprenyl diphosphate + 0.5 D-Alanine + 4 ADP + 4 Phosphate  (cytosol)

84. Gram positive cell wall biosynthesis
   0.05 Teichoic acid + 1.5 generic peptidoglycan (mass) => Cell Wall polymer  (cytosol)

85. Gram negative cell wall biosynthesis
   2 lipopolysaccharide (Ecoli) + 0.05 generic peptidoglycan (mass) => Cell Wall polymer  (cytosol)

86. Teichoic acid biosynthesis
   N-Acetyl-beta-D-mannosaminyl-1,4-N-acetyl-D- glucosaminyldiphosphoundecaprenol + CDPglycerol => Teichoic acid + CMP  (cytosol)

87. diacylglycerol kinase (n-C14:0), EC 2.7.1.107
   1,2-Diacyl-sn-glycerol ditetradecanoyl + ATP <=> 1,2-ditetradecanoyl-sn-glycerol 3-phosphate + ADP  (cytosol)

88. myristoyl-1-acylglycerol-3-phosphate O-acyltransferase, EC 2.3.1.51
   1-tetradecanoyl-sn-glycerol 3-phosphate + H+ + Myristoyl-CoA <=> CoA + 1,2-ditetradecanoyl-sn-glycerol 3-phosphate  (cytosol)

89. CDP-Diacylglycerol pyrophostatase (n-C14:0), EC 3.6.1.26
   CDP-1,2-ditetradecanoylglycerol + H2O <=> CMP + H+ + 1,2-ditetradecanoyl-sn-glycerol 3-phosphate  (cytosol)

90. diacylglycerol kinase (n-C16:0), EC 2.7.1.107
   1,2-Diacyl-sn-glycerol dihexadecanoyl + ATP <=> 1,2-dihexadecanoyl-sn-glycerol 3-phosphate + ADP  (cytosol)

91. CDP-Diacylglycerol pyrophostatase (n-C16:0), EC 3.6.1.26
   CDP-1,2-dihexadecanoylglycerol + H2O <=> CMP + H+ + 1,2-dihexadecanoyl-sn-glycerol 3-phosphate  (cytosol)

92. palmitoyl-1-acylglycerol-3-phosphate O-acyltransferase, EC 2.3.1.51
   Palmitoyl-CoA + 1-hexadecanoyl-sn-glycerol 3-phosphate <=> CoA + 1,2-dihexadecanoyl-sn-glycerol 3-phosphate  (cytosol)

93. Malonate Carboxy-Lyase (Biotin-Independent/Biotin-Dependent), EC 4.1.1.88, 4.1.1.89
   H+ + Malonate => CO2 + Acetate  (cytosol)

94. RNA transcription
   0.5 CTP + 0.5 UTP + 2 ATP + 0.5 GTP + H2O => RNA transcription + 2 ADP + 2 Phosphate + PPi  (cytosol)

95. Lipopolysaccharide synthesis (Ecoli)
   2 CDPethanolamine + 2 UDP-glucose + 4 H+ + 3 CMP-KDO + kdo2-lipid a + 3 ADP-L-glycero-D-manno-heptose <=> lipopolysaccharide (Ecoli) + 3 ADP + 2 UDP + 3 CMP + 2 CDP  (cytosol)

96. alcohol dehydrogenase [NAD(P)+], EC 1.1.1.71
   Fenchyl alcohol + NADP <=> NADPH + H+ + Geranial  (cytosol)

97. Aldehyde Dehydrogenase [Nad(P)+], EC 1.2.1.5
   Geranial + H2O + NADP + 2 H+ <=> Decanoate + NADPH  (cytosol)

98. NCAIR synthetase and NCAIR mutase
   ATP + H2CO3 + AIR => ADP + Phosphate + H+ + 5'-Phosphoribosyl-4-carboxy-5-aminoimidazole  (cytosol)

99. myristoyl-UDP-glucosyltransferase (monoglucosyl)
   UDP-glucose + 1,2-Diacyl-sn-glycerol ditetradecanoyl <=> UDP + Monoglucosyl-1,2 dimyristoylglycerol  (cytosol)

100. Lipid composition
   0.005 Diglucosyl-1,2 dipalmitoylglycerol + 0.005 Diglucosyl-1,2 dimyristoylglycerol + 0.005 Monoglucosyl-1,2 dipalmitoylglycerol + 0.005 Monoglucosyl-1,2 dimyristoylglycerol + 0.005 Phosphatidylglycerophosphate ditetradecanoyl + 0.005 Phosphatidylglycerophosphate dihexadecanoyl + 0.005 Phosphatidylglycerol dioctadecanoyl => Lipid  (cytosol)

101. myristoyl-UDP-glucosyltransferase (diglucosyl)
   UDP-glucose + Monoglucosyl-1,2 dimyristoylglycerol <=> UDP + Diglucosyl-1,2 dimyristoylglycerol  (cytosol)

102. DNA replication
   dATP + 0.5 dCTP + TTP + 0.5 dGTP + 4 ATP + H2O => DNA replication + 4 ADP + 4 Phosphate + PPi  (cytosol)

103. Sodium Pump, EC 3.6.3.9, 7.2.2.l
   H2O [extracellular] + ATP [cytosol] + 2 K+ [extracellular] + 3 Na+ [extracellular] <=> ADP [cytosol] + Phosphate [cytosol] + H+ [cytosol] + 2 K+ [cytosol] + 3 Na+ [cytosol]

104. Decanoyl-Coa Hydrolase, EC 3.1.2.2
   H2O + Decanoyl-CoA => CoA + H+ + Decanoate  (cytosol)

105. palmitoyl-UDP-glucosyltransferase (monoglucosyl)
   UDP-glucose + 1,2-Diacyl-sn-glycerol dihexadecanoyl <=> UDP + Monoglucosyl-1,2 dipalmitoylglycerol  (cytosol)

106. palmitoyl-UDP-glucosyltransferase (diglucosyl)
   UDP-glucose + Monoglucosyl-1,2 dipalmitoylglycerol <=> UDP + Diglucosyl-1,2 dipalmitoylglycerol  (cytosol)

107. Nitrite:(acceptor) oxidoreductase, EC 1.7.99.4
   Nitrite + 2 Cytochrome c3+ + H2O <=> 2 Cytochrome c2+ + Nitrate + 3 H+  (cytosol)
   Genes: ecli:ECNIH5_11990 or eclz:LI64_12270 or exf:BFV63_11465 or exf:BFV63_12465 or elp:P12B_c1661 or csz:CSSP291_07365 or eclo:ENC_09730 or ecle:ECNIH2_12815 or eclz:LI64_10955 or sec:SCH_1578

108. Cytochrome C Oxidase, EC 1.7.2.1, 1.9.3.1
   O2 + 4 H+ + 4 Cytochrome c2+ <=> 2 H2O + 4 Cytochrome c3+  (cytosol)
   Genes: hhy:Halhy_4875

109. Reduced-Riboflavin:Nad+ Oxidoreductase, EC 1.5.1.30, 1.5.1.41
   NADH + 2 H+ + Riboflavin <=> Reduced riboflavin + NAD  (cytosol)
   Genes: exf:BFV63_02970 or eclz:LI64_01195

110. reduced-riboflavin:NADP+ oxidoreductase, EC 1.5.1.30, 1.5.1.41
   Reduced riboflavin + NADP <=> NADPH + 2 H+ + Riboflavin  (cytosol)
   Genes: eclz:LI64_01195

111. Cofactor Pool
   0.005 K+ + 0.005 BIOT + 0.005 PAN + 0.005 Pyridoxol + 0.005 Folate + 0.005 Nicotinamide + 0.005 ABEE + 0.005 Riboflavin + 0.005 Thiamin + 0.005 Co2+ + 0.005 Mn2+ + 0.005 Mg + 0.005 Na+ + 0.005 Ca2+ + 0.005 Fe2+ + 0.005 Cl- + 0.005 Acetyl-CoA + 0.0005 CoA + 0.0005 FAD + 0.005 NAD + 0.005 NADH + 0.005 NADP + 0.005 NADPH + 0.005 ATP + 0.005 ADP + 0.5 Phosphate + 0.005 PPi + 0.005 GTP + 0.005 GDP => Cofactor Pool  (cytosol)

112. Acetyl-Coa Carboxylase (Biotin-Dependent), EC 6.4.1.2
   Carboxybiotin-carboxyl-carrier protein + Acetyl-CoA <=> Malonyl-CoA + Holo-[carboxylase]  (cytosol)
   Genes: eclx:LI66_15520 or eclz:LI64_04325 or pay:PAU_01453

113. B-Ketoacyl Synthetase (Octadecanoate)
   16 NADPH + Acetyl-CoA + 23 H+ + 8 Malonyl-CoA => 7 H2O + 16 NADP + 9 CoA + 8 CO2 + ocdca  (cytosol)

114. Lysophospholipase L2 (2-acylglycerophosphotidate, n-C18:0), EC 3.1.1.5
   2-octadecanoyl-sn-glycerol 3-phosphate + H2O <=> ocdca + 2 H+ + Glycerol-3-phosphate  (cytosol)

115. myristoyl-glycerol-3-phosphate O-acyltransferase, EC 2.3.1.15
   Glycerol-3-phosphate + Myristoyl-CoA <=> CoA + 1-tetradecanoyl-sn-glycerol 3-phosphate  (cytosol)

116. Phosphatidylglycerol synthase (n-C14:0), EC 2.7.8.5
   Glycerol-3-phosphate + CDP-1,2-ditetradecanoylglycerol <=> Phosphatidylglycerophosphate ditetradecanoyl + CMP  (cytosol)

117. Phosphatidylglycerol synthase (n-C16:0), EC 2.7.8.5
   CDP-1,2-dihexadecanoylglycerol + Glycerol-3-phosphate <=> Phosphatidylglycerophosphate dihexadecanoyl + CMP  (cytosol)

118. Glycerol-3-Phosphate: Acyl-Coa Acyltransferase (16:0), EC 2.3.1.15
   H+ + Glycerol-3-phosphate + Palmitoyl-CoA <=> 1-hexadecanoyl-sn-glycerol 3-phosphate + CoA  (cytosol)

119. Phospholipase A1 (phosphatidate, n-C18:0) (periplasm), EC 3.1.1.32
   H2O + 1,2-dioctadecanoyl-sn-glycerol 3-phosphate <=> H+ + ocdca + 2-octadecanoyl-sn-glycerol 3-phosphate  (cytosol)

120. biotin carboxylase, EC 6.3.4.14
   ATP + H2CO3 + Holo-[carboxylase] <=> ADP + Phosphate + H+ + Carboxybiotin-carboxyl-carrier protein  (cytosol)
   Genes: enc:ECL_04641

121. cardiolipin hydrolase (periplasm, n-C18:0)
   cardiolipin tetraoctadecanoyl + H2O <=> 1,2-dioctadecanoyl-sn-glycerol 3-phosphate + Phosphatidylglycerol dioctadecanoyl  (cytosol)

122. cardiolipin synthase (periplasmic, n-C18:0)
   2 Phosphatidylglycerol dioctadecanoyl <=> Glycerol + cardiolipin tetraoctadecanoyl  (cytosol)

Genes: ecli:ECNIH5_17445, eclz:LI64_20980, eclx:LI66_14050, nio:NITINOP_1277, ksc:CD178_02331, rop:ROP_09870, echg:FY206_19540, sno:Snov_3279, rpe:RPE_1761, alus:STSP2_00020, ecli:ECNIH5_12920, ecle:ECNIH2_03925, ect:ECIAI39_4563, dda:Dd703_3932, gxl:H845_206, gxy:GLX_14440, ecp:ECP_2965, eun:UMNK88_pEnt24, elh:ETEC_4447, van:VAA_03252, vcl:VCLMA_A1440, rpc:RPC_0660, msao:MYCSP_10545, eclz:LI64_16795, eclz:LI64_16800, bcx:BCA_4879, cell:CBR65_09895, ecla:ECNIH3_07745, pecq:AD017_30410, ebg:FAI37_10715, ebg:FAI37_07495, ecln:ECNIH4_00400, ebg:FAI37_00890, ecls:LI67_001055, enc:ECL_05013, rub:GBA63_11955, ecli:ECNIH5_03615, ecli:ECNIH5_03610, eclz:LI64_14270, now:GBF35_11770, noa:BKM31_32915, enc:ECL_02390, mfol:DXT68_14260, ara:Arad_2774, reh:H16_B0517, eclx:LI66_22400, pmw:B2K_29645, ecle:ECNIH2_06030, kpnk:BN49_2708, caby:Cabys_1654, mnr:ACZ75_08455, azd:CDA09_05690, ppsc:EHS13_20670, talb:FTW19_03775, dalk:DSCA_18480, exf:BFV63_08545, ecli:ECNIH5_09405, gph:GEMMAAP_03145, cth:Cthe_2189, rhl:LPU83_1686, vbh:CMV30_08950, htq:FRZ44_16180, tjr:TherJR_1765, cpaf:C6V80_04745, swo:Swol_0600, dti:Desti_0042, ccx:COCOR_04267, gba:J421_2715, exf:BFV63_15460, acp:A2cp1_2585, trb:HB776_11410, rpod:E0E05_07375, gsk:KN400_3320, afw:Anae109_3583, micg:GJV80_17860, mya:MORIYA_0057, pgo:FSB84_16470, tfr:BR63_17360, mpy:Mpsy_1340, afw:Anae109_2257, dml:Dmul_20160, maad:AZF01_02880, app:CAP2UW1_1847, bgm:CAL15_08045, puf:UFO1_2904, kyr:CVV65_10440, anm:GFC28_2744, anx:ACH33_00660, pvo:PVOR_12300, ssr:SALIVB_1124, eclz:LI64_16995, ecli:ECNIH5_02250, seqo:SE1039_01490, rsn:RSPO_m00622, srq:SR187_6300, asm:MOUSESFB_0218, roc:HF520_02550, tmo:TMO_c0251, non:NOS3756_29020, eclx:LI66_15865, cth:Cthe_0605, aace:A0U92_11530, ecli:ECNIH5_11990, eclz:LI64_12270, exf:BFV63_11465, exf:BFV63_12465, elp:P12B_c1661, csz:CSSP291_07365, eclo:ENC_09730, ecle:ECNIH2_12815, eclz:LI64_10955, sec:SCH_1578, eclx:LI66_18855, ecli:ECNIH5_03795, ecln:ECNIH4_17735, psf:PSE_3210, noh:G5V57_16060, eclx:LI66_14455, ecli:ECNIH5_06540, gim:F1728_23155, mhc:MARHY1584, cen:LH86_11450, exf:BFV63_18130, eclz:LI64_17105, eclo:ENC_37830, ecan:CWI88_07415, ecli:ECNIH5_08765, ecli:ECNIH5_16770, enf:AKI40_1678, ecln:ECNIH4_00470, ebg:FAI37_22580, sof:NCTC11214_02786, ecli:ECNIH5_14705, apv:Apar_0977, ecle:ECNIH2_04125, ecly:LI62_13180, eclz:LI64_04835, ncn:BZZ01_16035, dgi:Desgi_2643, ebt:EBL_c34830, ecli:ECNIH5_02445, esj:SJ05684_b55300, ecle:ECNIH2_08765, rsp:RSP_3025, dat:HRM2_16600, thg:TCELL_1277, emi:Emin_1130, abi:Aboo_0673, ppsc:EHS13_22105, ebg:FAI37_07145, lagg:B0E33_10030, exf:BFV63_02970, eclz:LI64_01195, ecly:LI62_24210, ecli:ECNIH5_08775, ebg:FAI37_02825, eclx:LI66_12195, hyf:DTO96_101282, fbl:Fbal_0446, ebg:FAI37_10505, ecly:LI62_20305, ecle:ECNIH2_19170, rhj:HZY79_12550, eclo:ENC_45670, ecle:ECNIH2_04715, exf:BFV63_12260, kst:KSMBR1_2007, dal:Dalk_2742, ecle:ECNIH2_03240, eak:EKH55_3306, mbas:ALGA_0544, ecle:ECNIH2_05960, mgy:MGMSRv2__0393, pfla:Pflav_073950, ecle:ECNIH2_16450, ecle:ECNIH2_19890, bba:Bd1820, eclo:ENC_26370, ecli:ECNIH5_04335, mec:Q7C_1053, eclx:LI66_15520, eclz:LI64_04325, pay:PAU_01453, bcv:Bcav_2396, eclx:LI66_14410, svc:STVA_27230, mmw:Mmwyl1_0493, ecli:ECNIH5_21475, rxy:Rxyl_1354, enc:ECL_02501, ecle:ECNIH2_10890, ebw:BWG_0239, eas:Entas_4061, sta:STHERM_c19760, psu:Psesu_2996, ecle:ECNIH2_12385, ecle:ECNIH2_06955, ecli:ECNIH5_20850, bxe:Bxe_A0172, lic:LIC_10092, eclx:LI66_15560, sya:A6768_08575, ecly:LI62_10170, mim:AKG07_07290, ecli:ECNIH5_18255, hhy:Halhy_4875, ecli:ECNIH5_03755, ecli:ECNIH5_21435, ppn:Palpr_1617, lra:LRHK_270, ecle:ECNIH2_19040, enc:ECL_04641, ecly:LI62_10175